Protein glycosylation in Sphingomonas yantingensis

Class: Protein modification. Proteins placed by automatic annotation (unreviewed entries).

Other members. Genes: FHR19_002866 (A0A7W9ARX7)
